Organism: Rhodococcus wratislaviensis. Proteins placed by automatic annotation (unreviewed entries).

Sub-pathway: 7,8-diaminononanoate from 8-amino-7-oxononanoate (SAM route)
Step 1 of 1: adenosylmethionine--8-amino-7-oxononanoate transaminase (EC 2.6.1.62). Genes: bioA (Rhow_006587, A0A402C0S0)
  (8S)-8-amino-7-oxononanoate + S-adenosyl-L-methionine = S-adenosyl-4-methylsulfanyl-2-oxobutanoate + (7R,8S)-7,8-diammoniononanoate [RHEA:16861]

Sub-pathway: biotin from 7,8-diaminononanoate
Step 1 of 2: dethiobiotin synthase (EC 6.3.3.3). Genes: bioD (Rhow_006589, A0A402C0N0)
  (7R,8S)-7,8-diammoniononanoate + CO2 + ATP = (4R,5S)-dethiobiotin + ADP + phosphate + 3 H(+) [RHEA:15805]
Step 2 of 2: biotin synthase (EC 2.8.1.6). Genes: bioB (Rhow_006600, A0A402C0Q9)
  (4R,5S)-dethiobiotin + (sulfur carrier)-SH + 2 reduced [2Fe-2S]-[ferredoxin] + 2 S-adenosyl-L-methionine = (sulfur carrier)-H + biotin + 2 5'-deoxyadenosine + 2 L-methionine + 2 oxidized [2Fe-2S]-[ferredoxin] [RHEA:22060]

Pathway: biotin biosynthesis (cofactor biosynthesis) in Rhodococcus wratislaviensis.
